Protein translocation > chloroplast > inner envelope TIC translocation system > TOC-TIC interconnecting protein (Tic236)
Marchantia polymorpha, MapMan bin assignment (MapMan store resource 538)

Identifier: 23.1.3.7
Parent bin: Protein translocation > chloroplast > inner envelope TIC translocation system

Genes assigned to this bin (1):
- mapoly0004s0170
